Plant organogenesis > flower formation > autonomous floral-promotion pathway > regulatory module of pre-mRNA processing > regulatory mRNA N6-methyladenosine reader *(FLK)
Solanum tuberosum, MapMan bin assignment (Mercator4 v7, UniTato)

Identifier: 29.5.2.7.3
Parent bin: Plant organogenesis > flower formation > autonomous floral-promotion pathway > regulatory module of pre-mRNA processing

Genes assigned to this bin (3):
- Soltu.DM.06G034420
- Soltu.DM.09G020920
- Sotub01g034510
